Pathway: Propanoate metabolism - Cloacibacillus porcorum
KEGG pathway cpor00640
Organism: Cloacibacillus porcorum (Prokaryotes > Bacteria > Synergistota > Cloacibacillus)
The steps and any description are KEGG's general ones. This genome's genes are matched to them by orthology.
Class: Metabolism > Carbohydrate metabolism

Propanoyl-CoA metabolism, propanoyl-CoA => succinyl-CoA (module M00741, partly present)
1. Propanoyl-CoA => (S)-Methylmalonyl-CoA. Reaction R01859. No gene is listed for this step.
2. (S)-Methylmalonyl-CoA <=> (R)-Methylmalonyl-CoA. (R)-Methylmalonyl-CoA <=> (S)-Methylmalonyl-CoA (R02765, EC 5.1.99.1). Catalysed by methylmalonyl-CoA/ethylmalonyl-CoA epimerase: BED41_04290.
3. (R)-Methylmalonyl-CoA <=> Succinyl-CoA (R00833, EC 5.4.99.2). Catalysed by methylmalonyl-CoA mutase: BED41_13600, BED41_13605; methylmalonyl-CoA mutase, N-terminal domain: BED41_04280; methylmalonyl-CoA mutase, C-terminal domain: BED41_04285, BED41_10200.

Further reactions
3-Oxopropanoate => Acetyl-CoA. 3-Oxopropanoate + CoA + NAD+ <=> Acetyl-CoA + CO2 + NADH + H+ (R00705, EC 1.2.1.18, 1.2.1.27). Catalysed by malonate-semialdehyde dehydrogenase (acetylating) / methylmalonate-semialdehyde dehydrogenase: BED41_05595.
3-Oxopropanoate => Acetyl-CoA. 3-Oxopropanoate + CoA + NADP+ <=> Acetyl-CoA + CO2 + NADPH + H+ (R00706, EC 1.2.1.18). Catalysed by malonate-semialdehyde dehydrogenase (acetylating) / methylmalonate-semialdehyde dehydrogenase: BED41_05595.
2-Methyl-trans-aconitate <=> (Z)-But-2-ene-1,2,3-tricarboxylate (R11264, EC 5.3.3.-). Catalysed by 2-methylaconitate isomerase: BED41_00570, BED41_02970.
Propanoyl-CoA => 2-Oxobutanoate. 2 Oxidized ferredoxin + 2-Oxobutanoate + CoA <=> 2 Reduced ferredoxin + Propanoyl-CoA + CO2 + 2 H+ (R01199, EC 1.2.7.1). Catalysed by pyruvate ferredoxin oxidoreductase alpha subunit: porA (BED41_12005); pyruvate ferredoxin oxidoreductase beta subunit: BED41_12010; pyruvate ferredoxin oxidoreductase delta subunit: BED41_12000.
Propanoyl phosphate <=> Propanoyl-CoA. Propanoyl-CoA + Orthophosphate <=> Propanoyl phosphate + CoA (R00921, EC 2.3.1.8). Catalysed by putative phosphotransacetylase: BED41_04165, BED41_08975.
2-Oxobutanoate <=> Propanoyl-CoA. 2-Oxobutanoate + CoA <=> Propanoyl-CoA + Formate (R06987, EC 2.3.1.54). Catalysed by formate C-acetyltransferase: BED41_05625.
Propanoate <=> Propanoyl-CoA. Acetyl-CoA + Propanoate <=> Acetate + Propanoyl-CoA (R00928, EC 2.8.3.1). Catalysed by propionate CoA-transferase: BED41_10210.
Propanoate <=> Propanoyl phosphate. ATP + Propanoate <=> ADP + Propanoyl phosphate (R01353, EC 2.7.2.1). Catalysed by acetate kinase: BED41_06145.
beta-Alanine <=> 3-Oxopropanoate. beta-Alanine + 2-Oxoglutarate <=> 3-Oxopropanoate + L-Glutamate (R00908, EC 2.6.1.19). Catalysed by 4-aminobutyrate aminotransferase: BED41_14930.
(S)-Methylmalonate semialdehyde => Propanoyl-CoA. (S)-Methylmalonate semialdehyde + CoA + NAD+ <=> Propanoyl-CoA + CO2 + NADH + H+ (R00935, EC 1.2.1.27). Catalysed by malonate-semialdehyde dehydrogenase (acetylating) / methylmalonate-semialdehyde dehydrogenase: BED41_05595.
Hydroxyacetone => Propane-1,2-diol. Propane-1,2-diol + NAD+ <=> Hydroxyacetone + NADH + H+ (R10717, EC 1.1.1.6). Catalysed by glycerol dehydrogenase: gldA (BED41_00465), BED41_11615.
Propane-1,2-diol <=> (S)-Lactaldehyde. Propane-1,2-diol + NAD+ <=> (S)-Lactaldehyde + NADH + H+ (R02257, EC 1.1.1.77). Catalysed by lactaldehyde reductase: BED41_08915.
(S)-Lactaldehyde <=> Methylglyoxal. (S)-Lactaldehyde + NAD+ <=> Methylglyoxal + NADH + H+ (R10715, EC 1.1.1.6). Catalysed by glycerol dehydrogenase: gldA, BED41_11615.
Propane-1,2-diol => Propanal. Propane-1,2-diol <=> Propanal + H2O (R02376, EC 4.2.1.28). Catalysed by propanediol dehydratase large subunit: pduC (BED41_09010); propanediol dehydratase medium subunit: pduD (BED41_09005); propanediol dehydratase small subunit: pduE (BED41_09000).
Propanal => Propanoyl-CoA. Propanal + NAD+ + CoA <=> Propanoyl-CoA + NADH + H+ (R09097, EC 1.2.1.87). Catalysed by propionaldehyde dehydrogenase: BED41_08950.
(S)-Lactate <=> Lactoyl-CoA. Lactoyl-CoA + Propanoate <=> (S)-Lactate + Propanoyl-CoA (R01449, EC 2.8.3.1). Catalysed by propionate CoA-transferase: BED41_10210.

Compounds on the reference map, across all species
Acetyl-CoA; Succinate; Thiamin diphosphate; Malonyl-CoA; Succinyl-CoA; beta-Alanine; Propanoyl-CoA; 2-Oxobutanoate; Glycerone phosphate; Propanoate; (S)-Lactate; 3-Oxopropanoate; (S)-Lactaldehyde; Propanal; Acrylic acid; Methylglyoxal; Propane-1,2-diol; (S)-Methylmalonyl-CoA; Propynoate; Lactoyl-CoA; Propenoyl-CoA; 3-Hydroxypropanoate; (R)-Methylmalonyl-CoA; Methylmalonate; 2-Methylcitrate; beta-Alanyl-CoA; Propanoyl phosphate; (Z)-But-2-ene-1,2,3-tricarboxylate; (2S,3R)-3-Hydroxybutane-1,2,3-tricarboxylate; Hydroxyacetone; 3-Hydroxypropionyl-CoA; Propane-1-ol; Propionyladenylate; 2-Hydroxybutanoic acid; 3-Oxopropionyl-CoA; (S)-Methylmalonate semialdehyde; Enzyme N6-(lipoyl)lysine; Enzyme N6-(dihydrolipoyl)lysine; 2-(alpha-Hydroxypropyl)thiamine diphosphate; Enzyme N6-(S-propyldihydrolipoyl)lysine; 2-Methyl-trans-aconitate

Related pathways
Glycolysis / Gluconeogenesis; Citrate cycle (TCA cycle); Glycine, serine and threonine metabolism; Cysteine and methionine metabolism; Valine, leucine and isoleucine degradation; beta-Alanine metabolism; Pyruvate metabolism; C5-Branched dibasic acid metabolism; Pantothenate and CoA biosynthesis
